# Chemical carcinogenesis - receptor activation - Physeter macrocephalus (sperm whale)
KEGG pathway pcad05207
Organism: Physeter macrocephalus (sperm whale) (Eukaryotes > Animals > Mammals > Artiodactyla)
Genes are placed on KEGG's reference pathway by orthology. The organism may not use every step.
Class: Human Diseases > Cancer: overview

## Interactions and regulation (reference wiring, genes placed by orthology)
Nicotine activates 102990403 [CHRNA7], CHRNA4/CHRNB2, CHRNA3/CHRNB4 and CHRNA3/CHRNB2.
CHRNA4/CHRNB2 activates JAK2.
JAK2 activates STAT3.
STAT3 induces expression of IKBKE and CCND1.
102990403 [CHRNA7] activates ARRB1/ARRB2 and JAK2.
ARRB1/ARRB2 activates SRC.
SRC activates RAF1.
RAF1 activates RB1.
RB1 has lost its interaction with E2F1.
E2F1 induces expression of BIRC5, XIAP, CDC6 and CDC25A.
4-(N-Nitrosomethylamino)-1-(3-pyridyl)-1-butanone activates 102990403 [CHRNA7], CHRNA4/CHRNB2, CHRNA3/CHRNB4 and CHRNA3/CHRNB2.
N'-Nitrosonornicotine activates 102990403 [CHRNA7], CHRNA4/CHRNB2, CHRNA3/CHRNB4 and CHRNA3/CHRNB2.
Calcium cation activates PIK3CB group (PIK3CB, PIK3CD, PIK3CA, PIK3R3, PIK3R1, PIK3R2) and HRAS group (HRAS, KRAS, NRAS, 102992439 [NRAS]).
PIK3CB group activates Phosphatidylinositol-3,4,5-trisphosphate.
Phosphatidylinositol-3,4,5-trisphosphate activates AKT3/AKT1/102990087 [AKT].
AKT3/AKT1/102990087 [AKT] activates MTOR, NFKB1/RELA and BIRC5.
HRAS group activates RAF1.
RAF1 activates MAP2K1/MAP2K2 by phosphorylation.
MAP2K1/MAP2K2 activates MAPK1/MAPK3 by phosphorylation.
MAPK1/MAPK3 activates FOS, JUN, MYC and BCL2.
Serotonin indirectly activates PRKCA/PRKCB/PRKCG.
PRKCA/PRKCB/PRKCG activates RAF1.
Bombesin indirectly activates PRKCA/PRKCB/PRKCG.
L-Adrenaline activates ADRB1/ADRB2/ADRB3.
ADRB1/ADRB2/ADRB3 activates GNAS/102987258 [GNAS]/102988341 [GNAS] and GNAI2/GNAI1/GNAI3.
GNAI2/GNAI1/GNAI3 activates PIK3CB group.
AKT3/AKT1/102990087 [AKT] inhibits BAD by phosphorylation.
GNAS/102987258 [GNAS]/102988341 [GNAS] activates ADCY1 group (ADCY1, ADCY2, ADCY3, ADCY4, ADCY5, ADCY6, ADCY7, ADCY8, ADCY9).
ADCY1 group activates 3',5'-Cyclic AMP.
3',5'-Cyclic AMP activates PRKACB/PRKACA.
PRKACB/PRKACA activates CREB1 group (CREB1, ATF2, ATF4, CREB3L2, CREB3L4, CREB3L1, CREB3L3, CREB3, CREB5, ATF6B, 102986837 [ATF2]) by phosphorylation.
L-Noradrenaline activates ADRB1/ADRB2/ADRB3.
Nicotine activates ADRB1/ADRB2/ADRB3 and CHRNA9.
CHRNA9 activates PIK3CB group.
PIK3CB group activates RPS6KA2 group (RPS6KA2, RPS6KA6, RPS6KA1, RPS6KA3).
AKT3/AKT1/102990087 [AKT] activates ESR1/ESR2 by phosphorylation.
RPS6KA2 group activates ESR1/ESR2.
4-(N-Nitrosomethylamino)-1-(3-pyridyl)-1-butanone activates ADRB1/ADRB2/ADRB3 and CHRNA9.
Bisphenol A activates ESR1/ESR2.
ESR1/ESR2 activates SRC.
SRC activates HRAS group.
MAPK1/MAPK3 activates ESR1/ESR2 by phosphorylation.
Estradiol-17beta activates ESR1/ESR2.
Bisphenol A activates EGFR.
EGFR activates 114483947 [GRB2].
114483947 [GRB2] activates SOS2/SOS1/102981677 [SOS].
SOS2/SOS1/102981677 [SOS] activates HRAS group.
The complex of FOS/JUN/102985024 [VDR] + ESR1/ESR2 induces expression of CHRNA9 and CCND3.
Arsenite/Sodium arsenite activates EGFR.
EGFR activates PIK3CB group.
AKT3/AKT1/102990087 [AKT] indirectly activates MTOR.
MTOR inhibits EIF4EBP1 by phosphorylation.
MTOR activates RPS6KB2/RPS6KB1 by phosphorylation.
Progesterone activates PAQR7/PAQR8/PAQR5, PGR and 102979424 [AR].
PAQR7/PAQR8/PAQR5 activates PIK3CB group.
Medroxyprogesterone acetate activates PAQR7/PAQR8/PAQR5, the complex of PGR + SRC, PGR and 102979424 [AR].
The complex of PGR + SRC activates PIK3CB group and 114483947 [GRB2].
PGR induces expression of CCND1, TNFSF11, STAT5B/102978994 [STAT5A], 114483874 [BCL6], KLF5, KLF4, WNT1, NOTCH2 and JAG1.
ESR1/ESR2 induces expression of EGF, FGF3 group (FGF3, FGF8, FGF10, FGF6, FGF5, FGF16, FGF9, FGF17, FGF20, FGF18, FGF7, FGF4) and DLL1/DLL4/DLL3.
2,3,7,8-Tetrachlorodibenzodioxin activates AHR.
Benzo[a]pyrene activates AHR.
Hexachlorobenzene activates AHR.
3,3',4,4',5-Pentachlorobiphenyl activates AHR.
DDT activates NR1I3.
The complex of AHR + ARNT induces expression of CYP1A1, CYP1B1, EPHX1 group (EPHX1, EPHX2, EPHX3, EPHX4), GSTM3 group (GSTM3, GSTT4, GSTO1, GSTM4, MGST3, GSTA4, MGST2, MGST1, 102973733 [GST], 102977001 [GST], 102985822 [GST], 112064091 [GST]) and UGT1A1/102983168 [UGT]/102988955 [UGT].
Bis(2-ethylhexyl)phthalate activates PPARA.
Di(2-ethylhexyl) adipate activates PPARA.
Nafenopin activates PPARA.
Clofibrate activates PPARA.
Phenobarbital activates NR1I3.
Gemfibrozil activates PPARA.
Trichloroacetate activates PPARA.
The complex of NR1I3 + RXRA/RXRB/RXRG induces expression of 102979137 [CYP3A] and CYP1A1/102984795 [CYP1A2].
PPARA binds RXRA/RXRB/RXRG.

## Genes
102983168: LOW QUALITY PROTEIN: UDP-glucuronosyltransferase 2A1-like [K00699; EC 2.4.1.17]
102988955: UDP-glucuronosyltransferase 1A10 [K00699; EC 2.4.1.17]
UGT1A1 (102989242): UDP-glucuronosyltransferase 1A1 [K00699; EC 2.4.1.17]
102973733: glutathione S-transferase theta-3-like isoform X2 [K00799; EC 2.5.1.18]
GSTM3 (102973815): glutathione S-transferase Mu 3 isoform X1 [K00799; EC 2.5.1.18]
GSTT4 (102974001): glutathione S-transferase theta-4 [K00799; EC 2.5.1.18]
102977001: glutathione S-transferase omega-2 [K00799; EC 2.5.1.18]
GSTO1 (102977276): glutathione S-transferase omega-1 isoform X2 [K00799; EC 2.5.1.18]
GSTM4 (102979291): LOW QUALITY PROTEIN: glutathione S-transferase Mu 4 [K00799; EC 2.5.1.18]
MGST3 (102980070): microsomal glutathione S-transferase 3 [K00799; EC 2.5.1.18]
GSTA4 (102985344): glutathione S-transferase A4 [K00799; EC 2.5.1.18]
102985822: glutathione S-transferase A2 isoform X1 [K00799; EC 2.5.1.18]
MGST2 (102986300): LOW QUALITY PROTEIN: microsomal glutathione S-transferase 2 [K00799; EC 2.5.1.18]
MGST1 (102991047): microsomal glutathione S-transferase 1 isoform X2 [K00799; EC 2.5.1.18]
112064091: uncharacterized protein LOC112064091 isoform X1 [K00799; EC 2.5.1.18]
PIK3CB (102977108): phosphatidylinositol 4,5-bisphosphate 3-kinase catalytic subunit beta isoform [K00922; EC 2.7.1.153]
PIK3CD (102978952): phosphatidylinositol 4,5-bisphosphate 3-kinase catalytic subunit delta isoform [K00922; EC 2.7.1.153]
PIK3CA (102986098): phosphatidylinositol 4,5-bisphosphate 3-kinase catalytic subunit alpha isoform [K00922; EC 2.7.1.153]
EPHX1 (102984566): epoxide hydrolase 1 isoform X1 [K01253; EC 3.3.2.9]
BAD (102974655): bcl2-associated agonist of cell death [K02158]
BCL2 (102987942): apoptosis regulator Bcl-2 isoform X1 [K02161]
CDC6 (102983644): cell division control protein 6 homolog [K02213]
NFKB1 (102981135): nuclear factor NF-kappa-B p105 subunit isoform X1 [K02580]
PIK3R3 (102975555): phosphatidylinositol 3-kinase regulatory subunit gamma [K02649]
PIK3R1 (102991192): phosphatidylinositol 3-kinase regulatory subunit alpha isoform X2 [K02649]
PIK3R2 (102991779): phosphatidylinositol 3-kinase regulatory subunit beta [K02649]
PRKCA (102974888): protein kinase C alpha type [K02677; EC 2.7.11.13]
HRAS (102994715): GTPase HRas isoform X2 [K02833]
SOS2 (102978925): LOW QUALITY PROTEIN: son of sevenless homolog 2 [K03099]
102981677: son of sevenless [K03099]
SOS1 (102991639): son of sevenless homolog 1 isoform X1 [K03099]
WNT1 (102983530): proto-oncogene Wnt-1 [K03209]
102978403: LOW QUALITY PROTEIN: heat shock protein HSP 90-beta-like [K04079]
102980083: LOW QUALITY PROTEIN: heat shock protein HSP 90-alpha-like [K04079]
HSP90AB1 (102985047): heat shock protein HSP 90-beta [K04079]
HSP90AA1 (102988570): heat shock protein HSP 90-alpha [K04079]
ADRB1 (112064233): beta-1 adrenergic receptor [K04141]
ADRB2 (102993945): beta-2 adrenergic receptor isoform X1 [K04142]
ADRB3 (102995353): LOW QUALITY PROTEIN: beta-3 adrenergic receptor [K04143]
CACNA1A (102977865): voltage-dependent P/Q-type calcium channel subunit alpha-1A [K04344]
PRKACB (102981091): cAMP-dependent protein kinase catalytic subunit beta isoform X1 [K04345; EC 2.7.11.11]
PRKACA (102995361): cAMP-dependent protein kinase catalytic subunit alpha isoform X1 [K04345; EC 2.7.11.11]
EGF (102977431): pro-epidermal growth factor isoform X1 [K04357]
FGF3 (102974068): fibroblast growth factor 3 [K04358]
FGF8 (102974802): fibroblast growth factor 8 isoform X1 [K04358]
FGF10 (102976992): fibroblast growth factor 10 [K04358]
FGF6 (102981134): fibroblast growth factor 6 [K04358]
FGF5 (102982984): fibroblast growth factor 5 [K04358]
FGF16 (102985937): fibroblast growth factor 16 [K04358]
FGF9 (102990012): fibroblast growth factor 9 [K04358]
FGF17 (102992556): fibroblast growth factor 17 isoform X1 [K04358]
FGF20 (102992726): fibroblast growth factor 20 [K04358]
FGF18 (102993417): fibroblast growth factor 18 [K04358]
FGF7 (102994154): fibroblast growth factor 7 [K04358]
FGF4 (112067418): fibroblast growth factor 4 [K04358]
EGFR (102975467): epidermal growth factor receptor isoform X1 [K04361; EC 2.7.10.1]
114483947: growth factor receptor-bound protein 2 [K04364]
RAF1 (102987866): RAF proto-oncogene serine/threonine-protein kinase isoform X2 [K04366; EC 2.7.11.1]
MAP2K1 (102992191): dual specificity mitogen-activated protein kinase kinase 1 [K04368; EC 2.7.12.2]
MAP2K2 (102994150): dual specificity mitogen-activated protein kinase kinase 2 [K04369; EC 2.7.12.2]
MAPK1 (102984305): mitogen-activated protein kinase 1 [K04371; EC 2.7.11.24]
MAPK3 (102989074): mitogen-activated protein kinase 3 [K04371; EC 2.7.11.24]
RPS6KA2 (102975936): ribosomal protein S6 kinase alpha-2 isoform X1 [K04373; EC 2.7.11.1]
RPS6KA6 (102978055): ribosomal protein S6 kinase alpha-6 isoform X2 [K04373; EC 2.7.11.1]
RPS6KA1 (102982920): ribosomal protein S6 kinase alpha-1 [K04373; EC 2.7.11.1]
RPS6KA3 (102985781): ribosomal protein S6 kinase alpha-3 isoform X2 [K04373; EC 2.7.11.1]
ATF4 (102984157): cyclic AMP-dependent transcription factor ATF-4 [K04374]
MYC (102988128): myc proto-oncogene protein [K04377]
FOS (102982453): protein c-Fos [K04379]
ARRB1 (102984518): beta-arrestin-1 [K04439]
ARRB2 (102986742): beta-arrestin-2 isoform X1 [K04439]
JAK2 (102978811): tyrosine-protein kinase JAK2 isoform X2 [K04447; EC 2.7.10.2]
JUN (102975458): transcription factor Jun [K04448]
ATF2 (102974369): LOW QUALITY PROTEIN: cyclic AMP-dependent transcription factor ATF-2 [K04450]
102986837: LOW QUALITY PROTEIN: cyclic AMP-dependent transcription factor ATF-2-like [K04450]
AKT3 (102976971): RAC-gamma serine/threonine-protein kinase isoform X3 [K04456; EC 2.7.11.1]
AKT1 (102981524): RAC-alpha serine/threonine-protein kinase isoform X1 [K04456; EC 2.7.11.1]
102990087: RAC-beta serine/threonine-protein kinase [K04456; EC 2.7.11.1]
CCND1 (102996914): G1/S-specific cyclin-D1 [K04503]
GNAI2 (102996618): guanine nucleotide-binding protein G(i) subunit alpha-2 [K04630]
GNAI1 (102996666): guanine nucleotide-binding protein G(i) subunit alpha-1 [K04630]
GNAI3 (102997009): guanine nucleotide-binding protein G(i) subunit alpha-3 [K04630]
102987258: guanine nucleotide-binding protein G(s) subunit alpha [K04632]
102988341: guanine nucleotide-binding protein G(s) subunit alpha [K04632]
GNAS (102993267): guanine nucleotide-binding protein G(s) subunit alpha isoform X2 [K04632]
RPS6KB2 (102976885): ribosomal protein S6 kinase beta-2 isoform X1 [K04688; EC 2.7.11.1]
RPS6KB1 (102990399): ribosomal protein S6 kinase beta-1 isoform X1 [K04688; EC 2.7.11.1]
STAT3 (102976764): signal transducer and activator of transcription 3 isoform X1 [K04692]
XIAP (102978378): E3 ubiquitin-protein ligase XIAP isoform X1 [K04725; EC 2.3.2.27]
RELA (102974198): transcription factor p65 isoform X1 [K04735]
CHRNA3 (102989803): nicotinic acetylcholine receptor alpha-3 [K04805]
CHRNA4 (102973558): nicotinic acetylcholine receptor alpha-4 [K04806]
102990403: CHRNA7-FAM7A fusion protein [K04809]
CHRNA9 (102994999): nicotinic acetylcholine receptor alpha-9 [K04810]
CHRNB2 (102979532): nicotinic acetylcholine receptor beta-2 [K04813]
CHRNB4 (102995028): nicotinic acetylcholine receptor beta-4 [K04815]
CACNA1B (102983972): voltage-dependent N-type calcium channel subunit alpha-1B [K04849]
CACNA1C (102989784): voltage-dependent L-type calcium channel subunit alpha-1C isoform X1 [K04850]
CACNA1D (102976068): voltage-dependent L-type calcium channel subunit alpha-1D isoform X1 [K04851]
CACNA1F (102992313): voltage-dependent L-type calcium channel subunit alpha-1F isoform X1 [K04853]
CACNA1S (102987099): voltage-dependent L-type calcium channel subunit alpha-1S isoform X10 [K04857]
VEGFA (102981739): vascular endothelial growth factor A isoform X7 [K05448]
TNFSF11 (102978976): tumor necrosis factor ligand superfamily member 11 [K05473]
SRC (102983882): proto-oncogene tyrosine-protein kinase Src isoform X1 [K05704; EC 2.7.10.2]
CREB1 (102989082): cyclic AMP-responsive element-binding protein 1 isoform X1 [K05870]
DLL1 (102978082): delta-like protein 1 isoform X1 [K06051]
DLL4 (102993790): delta-like protein 4 [K06051]
DLL3 (102994639): delta-like protein 3 [K06051]
JAG1 (102974158): protein jagged-1 isoform X1 [K06052]
RB1 (102995201): retinoblastoma-associated protein [K06618]
CDC25A (102992519): M-phase inducer phosphatase 1 isoform X1 [K06645; EC 3.1.3.48]
MTOR (102991493): serine/threonine-protein kinase mTOR isoform X2 [K07203; EC 2.7.11.1]
EIF4EBP1 (102995068): eukaryotic translation initiation factor 4E-binding protein 1 [K07205]
IKBKE (102994478): inhibitor of nuclear factor kappa-B kinase subunit epsilon isoform X1 [K07211; EC 2.7.11.10]
PPARA (102980917): peroxisome proliferator-activated receptor alpha isoform X1 [K07294]
CYP1A1 (102984326): cytochrome P450 1A1 isoform X1 [K07408; EC 1.14.14.1]
102984795: cytochrome P450 1A2 [K07409; EC 1.14.14.1]
CYP1B1 (102981351): cytochrome P450 1B1 [K07410; EC 1.14.14.1]
102979137: cytochrome P450 3A24-like isoform X1 [K07424; EC 1.14.14.1]
KRAS (102977125): GTPase KRas isoform X1 [K07827]
NRAS (102982641): LOW QUALITY PROTEIN: GTPase NRas [K07828]
102992439: LOW QUALITY PROTEIN: GTPase NRas-like [K07828]
ADCY1 (102981199): adenylate cyclase type 1 [K08041; EC 4.6.1.1]
ADCY2 (102991224): adenylate cyclase type 2 [K08042; EC 4.6.1.1]
ADCY3 (102989136): adenylate cyclase type 3 isoform X3 [K08043; EC 4.6.1.1]
ADCY4 (102985820): adenylate cyclase type 4 isoform X1 [K08044; EC 4.6.1.1]
ADCY5 (102983319): adenylate cyclase type 5 [K08045; EC 4.6.1.1]
ADCY6 (102986152): adenylate cyclase type 6 isoform X1 [K08046; EC 4.6.1.1]
ADCY7 (102985075): adenylate cyclase type 7 isoform X4 [K08047; EC 4.6.1.1]
ADCY8 (102975211): adenylate cyclase type 8 [K08048; EC 4.6.1.1]
ADCY9 (102995803): adenylate cyclase type 9 [K08049; EC 4.6.1.1]
RXRA (102992401): retinoic acid receptor RXR-alpha [K08524]
RXRB (102973179): retinoic acid receptor RXR-beta isoform X2 [K08525]
RXRG (102980836): retinoic acid receptor RXR-gamma [K08526]
102985024: vitamin D3 receptor [K08539]
NR1I3 (102989386): LOW QUALITY PROTEIN: nuclear receptor subfamily 1 group I member 3 [K08541]
ESR1 (102978428): estrogen receptor isoform X1 [K08550]
ESR2 (102996150): estrogen receptor beta [K08551]
PGR (102987147): progesterone receptor [K08556]
102979424: androgen receptor [K08557]
EPHX2 (102997018): bifunctional epoxide hydrolase 2 [K08726; EC 3.3.2.10, 3.1.3.76]
BIRC5 (102977574): baculoviral IAP repeat-containing protein 5 [K08731]
CREB5 (102985635): cyclic AMP-responsive element-binding protein 5 isoform X3 [K09047]
CREB3L2 (102975387): cyclic AMP-responsive element-binding protein 3-like protein 2 isoform X1 [K09048]
CREB3L4 (102986078): cyclic AMP-responsive element-binding protein 3-like protein 4 isoform X3 [K09048]
CREB3L1 (102987194): cyclic AMP-responsive element-binding protein 3-like protein 1 [K09048]
CREB3L3 (102994621): cyclic AMP-responsive element-binding protein 3-like protein 3 isoform X2 [K09048]
CREB3 (129391322): cyclic AMP-responsive element-binding protein 3 [K09048]
ATF6B (102978131): LOW QUALITY PROTEIN: cyclic AMP-dependent transcription factor ATF-6 beta [K09049]
AHR (102984340): aryl hydrocarbon receptor [K09093]
ARNT (102980846): aryl hydrocarbon receptor nuclear translocator isoform X1 [K09097]
KLF5 (102976607): Krueppel-like factor 5 [K09206]
HSP90B1 (102990733): endoplasmin [K09487]
CCND3 (102987349): G1/S-specific cyclin-D3 isoform X1 [K10152]
102978994: signal transducer and activator of transcription 5A [K11223]
STAT5B (102994339): signal transducer and activator of transcription 5B [K11224]
KPNB1 (102992859): importin subunit beta-1 [K14293]
KPNA5 (102975984): importin subunit alpha-6 [K15042]
KPNA6 (102994970): importin subunit alpha-7 isoform X2 [K15042]
KPNA7 (102976045): importin subunit alpha-8 isoform X4 [K15043]
102978516: LOW QUALITY PROTEIN: importin subunit alpha-1-like [K15043]
102979876: LOW QUALITY PROTEIN: importin subunit alpha-1-like [K15043]
KPNA2 (102983234): importin subunit alpha-1 [K15043]
102983770: LOW QUALITY PROTEIN: importin subunit alpha-1-like [K15043]
112062043: LOW QUALITY PROTEIN: importin subunit alpha-8-like [K15043]
114483874: B-cell lymphoma 6 protein [K15618]
PTGES3 (102987308): prostaglandin E synthase 3 [K15730; EC 5.3.99.3]
E2F1 (102993481): transcription factor E2F1 [K17454]
AIP (102975341): AH receptor-interacting protein [K17767]
AIPL1 (102989238): AH receptor-interacting protein [K17767]
KLF4 (102987108): Krueppel-like factor 4 isoform X1 [K17846]
FGF2 (102989017): fibroblast growth factor 2 [K18497]
PRKCB (102974383): protein kinase C beta type [K19662; EC 2.7.11.13]
PRKCG (102983841): protein kinase C gamma type [K19663; EC 2.7.11.13]
NOTCH2 (102990689): neurogenic locus notch homolog protein 2 [K20994]
EPHX3 (102974927): epoxide hydrolase 3 [K22368; EC 3.3.2.10]
EPHX4 (102983588): epoxide hydrolase 4 isoform X1 [K22369; EC 3.3.-.-]
KPNA3 (102979853): importin subunit alpha-4 [K23583]
KPNA4 (102983729): importin subunit alpha-3 [K23583]
KPNA1 (102991965): importin subunit alpha-5 [K23940]
PAQR7 (102993752): membrane progestin receptor alpha [K25039]
PAQR8 (102988628): membrane progestin receptor beta [K25040]
PAQR5 (102989869): membrane progestin receptor gamma [K25041]
